Tgfbr3
Organism: Rattus norvegicus (translated from human by orthology)
Modification: phosphorylation
Evidence: text mining, prediction, high-throughput screens or automatic expansion of pathway diagrams; not curated as such by hand; the effect may be indirect
Protein name: Transforming growth factor beta receptor type 3

Proteins and sites reported downstream:
- Src: Tyr419 [REACH; PMID 25499979]